Enzyme classification > EC_1 oxidoreductases > EC_1-8 oxidoreductase acting on sulfur group of donor
Solanum tuberosum, MapMan bin assignment (Mercator4 v7, UniTato)

Identifier: 50.1.8
Parent bin: Enzyme classification > EC_1 oxidoreductases

Genes assigned to this bin (22):
Soltu.DM.02G007140, Soltu.DM.02G011570, Soltu.DM.02G024020, Soltu.DM.02G034170, Soltu.DM.03G014310, Soltu.DM.03G025110, Soltu.DM.03G029680, Soltu.DM.04G037020, Soltu.DM.05G008550, Soltu.DM.05G008560, Soltu.DM.05G020680, Soltu.DM.05G020690, Soltu.DM.05G020700, Soltu.DM.05G020710, Soltu.DM.05G023290, Soltu.DM.06G012320, Soltu.DM.06G017750, Soltu.DM.06G018770, Soltu.DM.09G020640, Soltu.DM.09G028890, Soltu.DM.12G001860, Soltu.DM.12G006560
